salvigenin biosynthesis

Organism: Oryza meridionalis
Source: OmeridionalisCyc enzyme list, placed on PMN pathways by enzyme name (computationally predicted pathway/genome database)

Identifier: PWY-7325
Pathway class: Flavone Biosynthesis
Linked pathways: naringenin -> flavonoid biosynthesis
Evidence in the reference record: computational

Summary (from the reference record of this pathway):
Salvigenin is a flavonoid found in sweet basil (Ocimum basilicum) and numerous other plant species [PMID 20804824, 21893325, 22923679]. Flavonoids are found throughout the plant kingdom where they play diverse and important physiological roles [PMID 21880658]. Many of these structurally diverse compounds also have an impact on human health and the enzymes involved in their production are attractive candidates for metabolic engineering [PMID 21732240]. Notably, salvigenin has neuroprotective effects, likely due to its antioxidant activity [PMID 22899171]. Flavone metabolism in basil appears to occur in complex manner. While apigenin appears to be a general precursor of this pathway multiple routes with varying orders of hydroxylation and methylation seem to be involved in the production of salvigenin [PMID 23184958]. A similar pattern is found in the downstream nevadensin biosynthesis pathway [PMID 23747095]. Both of these pathways take place in the peltate trichomes on basil leaves [PMID 23184958]. The pathway has been delineated based on the experimental approach of integrating biochemical, metabolic and transcript data which provide insights into substrate preferences for the various O-methyltransferases and metabolite fluxes within the metabolic network of salvigenin biosynthesis. The occurrence and availability of accumulating intermediates (genkwanin, apigenin-7,4'-dimethyl ether, ladanein, cirsimaritin and salvigenin) and key compounds such as apigenin and scutellarein 7-methyl ether obtained from metabolite profiles in connection with substrate affinities of 7-O (FOMT1+2), 6-O (FOMT4+6), and 4'-O-methyltransferases (FOMT3+5) directs the order of the metabolite decoration with methyl and hydroxyl groups in this pathway and indicates the most favorable biosynthetic route [PMID 22923679].

Steps:
1. (2S)-naringenin + dioxygen + NADPH => apigenin + NADP+ + 2 H2O (EC 1.14.13; RXN-7650)
   enzyme: flavone synthase, encoded by OMERI10G03140
2. S-adenosyl-L-methionine + apigenin => S-adenosyl-L-homocysteine + genkwanin (EC 2.1.1; RXN-14661)
   enzyme: apigenin 7-O-methyltransferase, encoded by OMERI11G09280, OMERI11G09290, OMERI12G14100, OMERI12G14170, OMERI07G10710, OMERI08G04250, OMERI08G08040, OMERI11G06440, OMERI11G09230
3. genkwanin + dioxygen + NADPH + H+ => scutellarein 7-methyl ether + H2O + NADP+ (EC 1.14.13; RXN-14748)
   no enzyme is linked to this step in the database
4. S-adenosyl-L-methionine + scutellarein 7-methyl ether => cirsimaritin + S-adenosyl-L-homocysteine + H+ (EC 2.1.1; RXN-15528)
   no enzyme is linked to this step in the database
5. S-adenosyl-L-methionine + cirsimaritin => salvigenin + S-adenosyl-L-homocysteine + H+ (EC 2.1.1; RXN-15530)
   no enzyme is linked to this step in the database
6. S-adenosyl-L-methionine + scutellarein 7-methyl ether => ladanein + S-adenosyl-L-homocysteine + H+ (EC 2.1.1; RXN-15529)
   no enzyme is linked to this step in the database
   follows step 3
7. S-adenosyl-L-methionine + genkwanin => H+ + apigenin-7,4'-dimethyl ether + S-adenosyl-L-homocysteine (EC 2.1.1; RXN-14750)
   no enzyme is linked to this step in the database
   follows step 2
8. apigenin-7,4'-dimethyl ether + dioxygen + NADPH + H+ => ladanein + H2O + NADP+ (EC 1.14.13; RXN-14751)
   no enzyme is linked to this step in the database
9. S-adenosyl-L-methionine + ladanein => H+ + salvigenin + S-adenosyl-L-homocysteine (EC 2.1.1; RXN-14752)
   no enzyme is linked to this step in the database
   follows step 6, 7

Genes (10): OMERI10G03140, OMERI11G09280, OMERI11G09290, OMERI12G14100, OMERI12G14170, OMERI07G10710, OMERI08G04250, OMERI08G08040, OMERI11G06440, OMERI11G09230
